Organism: Mycolicibacterium rhodesiae. Proteins placed by automatic annotation (unreviewed entries).

Other members. Genes: BST42_22050 (A0A1X0IPR8), BST42_13835 (A0A1X0IVP3)

Pathway: phytoene biosynthesis (carotenoid biosynthesis) in Mycolicibacterium rhodesiae.
